# Novobiocin biosynthesis - Olsenella uli
KEGG pathway ols00401
Organism: Olsenella uli (Prokaryotes > Bacteria > Actinomycetota > Olsenella)
Genes are placed on KEGG's reference pathway by orthology. The organism may not use every step.
Class: Metabolism > Biosynthesis of other secondary metabolites

Reactions:
  L-Tyrosine <=> 3-(4-Hydroxyphenyl)pyruvate. L-Tyrosine + 2-Oxoglutarate <=> 3-(4-Hydroxyphenyl)pyruvate + L-Glutamate (R00734, EC 2.6.1.1, 2.6.1.9). Catalysed by histidinol-phosphate aminotransferase: Olsu_1299; aspartate aminotransferase: Olsu_0095.
  Prephenate => 3-(4-Hydroxyphenyl)pyruvate. Prephenate + NAD+ <=> 3-(4-Hydroxyphenyl)pyruvate + CO2 + NADH + H+ (R01728, EC 1.3.1.12). Catalysed by prephenate dehydrogenase: Olsu_0850.
